Pathway: Aminobenzoate degradation - Limosilactobacillus mucosae
KEGG pathway lmu00627
Organism: Limosilactobacillus mucosae (Prokaryotes > Bacteria > Bacilli > Limosilactobacillus)
Derived from the reference map by orthology, which does not show that the pathway is active here.
Class: Metabolism > Xenobiotics biodegradation and metabolism

[Reactions]
- Benzoyl phosphate => Benzoate. Benzoyl phosphate + H2O <=> Benzoate + Orthophosphate (R01421, EC 3.6.1.7). Catalysed by acylphosphatase: LBLM1_03130.
- Benzamide => Benzoate. Benzamide + H2O <=> Benzoate + Ammonia (R05590, EC 3.5.1.4). Catalysed by amidase: LBLM1_05515.
